3-deoxy-D-manno-octulosonate biosynthesis in Pontibacter burrus

Class: Carbohydrate biosynthesis. Proteins placed by automatic annotation (unreviewed entries).

Sub-pathway: 3-deoxy-D-manno-octulosonate from D-ribulose 5-phosphate
Step 2 of 3: 3-deoxy-8-phosphooctulonate synthase (EC 2.5.1.55). Genes: kdsA (GXP69_07340, A0A6B3LKP6)
  D-arabinose 5-phosphate + phosphoenolpyruvate + H2O = 3-deoxy-alpha-D-manno-2-octulosonate-8-phosphate + phosphate [RHEA:14053]
